Organism: Saccharomonospora amisosensis. Proteins placed by automatic annotation (unreviewed entries).

Sub-pathway: XMP from IMP
Step 1 of 1: IMP dehydrogenase (EC 1.1.1.205). Genes: guaB (FHU38_004491, A0A7X5UTW3)
  IMP + NAD(+) + H2O = XMP + NADH + H(+) [RHEA:11708]

Pathway: XMP biosynthesis via de novo pathway (purine metabolism) in Saccharomonospora amisosensis.
